Photosynthesis > photophosphorylation > photosystem II > LHC-II complex > component LHCb4
Zostera marina, MapMan bin assignment (PLAZA 5.0)

Identifier: 1.1.1.1.2
Parent bin: Photosynthesis > photophosphorylation > photosystem II > LHC-II complex

Genes assigned to this bin (1):
- Zosma03g35370
